Organism: Homo sapiens

Components:
1. PARP9 (Protein mono-ADP-ribosyltransferase PARP9, UniProt Q8IXQ6)
2. DTX3L (E3 ubiquitin-protein ligase DTX3L, UniProt Q8TDB6)

hu.MAP: huMAP3_07426.1
Evidence: machine learning method evidence used in automatic assertion (ECO:0008004)

Complex: Predicted complex DTX3L-PARP9
Complex Portal accession: CPX-19689